Organism: Pedobacter aquae. Proteins placed by automatic annotation (unreviewed entries).

Sub-pathway: L-homocysteine from S-adenosyl-L-homocysteine
Step 1 of 1: adenosylhomocysteinase (EC 3.13.2.1). Genes: ahcY (FYC62_10105, A0A5C0VLV4)
  S-adenosyl-L-homocysteine + H2O = L-homocysteine + adenosine [RHEA:21708]

Pathway: L-homocysteine biosynthesis (amino-acid biosynthesis) in Pedobacter aquae.
